One subsystem of EMBL GEMs Nocardioides halotolerans DSM 19273, a genome-scale metabolic model of Nocardioides halotolerans DSM 19273: 9 reactions and 1 gene.
The model file names no subsystems; reactions are grouped by the subsystem or pathway that their identifiers have in BiGG, VMH, KEGG or MetaCyc, so a group may be only a fragment of its pathway.

reaction | equation | compartment | EC | gene rule | PMID
3-methylbutanoic acid transport via diffusion (extracellular to periplasm) | 3-Methylbutanoic acid [extracellular space] ⇌ 3-Methylbutanoic acid [periplasm] | several | - | - | -
Benzyl alcohol transport via diffusion (extraorganism to periplasm) | Benzyl alcohol [periplasm] ⇌ Benzyl alcohol [extracellular space] | several | - | - | -
Deoxycytidine transport via diffusion (extracellular to periplasm) | Deoxycytidine [extracellular space] ⇌ Deoxycytidine [periplasm] | several | - | - | -
4-hydroxyphenylacetate transport via diffusion (extracellular to periplasm) | 4-Hydroxyphenylacetate [extracellular space] ⇌ 4-Hydroxyphenylacetate [periplasm] | several | - | WP_051247665.1 | -
Isobutyrate transport via diffusion (extracellular to periplasm) | Isobutyrate [extracellular space] ⇌ Isobutyrate [periplasm] | several | - | - | -
Octadecenoate (n-C18:1) transport via facilitated irreversible diffusion (extracellular to periplasm) | Octadecenoate (n-C18:1) [extracellular space] → Octadecenoate (n-C18:1) [periplasm] | several | - | - | -
Protoheme transport irreversible out via diffusion (periplasm to extracellular) | Protoheme [periplasm] → Protoheme [extracellular space] | several | - | - | -
P Xylt1 | P-methyltoluene [extracellular space] ⇌ P-methyltoluene [periplasm] | several | - | - | -
Uridine transport via diffusion (extracellular to periplasm) | Uridine [extracellular space] ⇌ Uridine [periplasm] | several | - | - | -

Subsystem: Transport, Outer Membrane